A KEGG organism pathway
Organism: Pseudomonas oryzihabitans PRS08-11306 (Prokaryotes > Bacteria > other Gammaproteobacteria > Pseudomonas)
Derived from the reference map by orthology, which does not show that the pathway is active here.

Reaction sequence 1:
Step 1: L-Arginine => N2-Succinyl-L-arginine. Succinyl-CoA + L-Arginine <=> CoA + N2-Succinyl-L-arginine (R00832, EC 2.3.1.109). Catalysed by arginine N-succinyltransferase: BJP27_22350, BJP27_22355.
Step 2: N2-Succinyl-L-arginine => N2-Succinyl-L-ornithine. N2-Succinyl-L-arginine + 2 H2O <=> N2-Succinyl-L-ornithine + CO2 + 2 Ammonia (R04189, EC 3.5.3.23). Catalysed by succinylarginine dihydrolase: BJP27_22365.
Step 3: N2-Succinyl-L-ornithine => N-Succinyl-L-glutamate 5-semialdehyde. N2-Succinyl-L-ornithine + 2-Oxoglutarate <=> N-Succinyl-L-glutamate 5-semialdehyde + L-Glutamate (R04217, EC 2.6.1.81). Catalysed by succinylornithine aminotransferase: BJP27_22345.
Step 4: N-Succinyl-L-glutamate 5-semialdehyde => N-Succinyl-L-glutamate. N-Succinyl-L-glutamate 5-semialdehyde + NAD+ + H2O <=> N-Succinyl-L-glutamate + NADH + H+ (R05049, EC 1.2.1.71). Catalysed by succinylglutamic semialdehyde dehydrogenase: BJP27_22360.
Step 5: N-Succinyl-L-glutamate => L-Glutamate. N-Succinyl-L-glutamate + H2O <=> L-Glutamate + Succinate (R00411, EC 3.5.1.96). Catalysed by succinylglutamate desuccinylase: BJP27_22375.

Reaction sequence 2:
Step 1: L-Glutamate => L-Glutamyl 5-phosphate. ATP + L-Glutamate <=> ADP + L-Glutamyl 5-phosphate (R00239, EC 2.7.2.11). Catalysed by glutamate 5-kinase: BJP27_09730.
Step 2: L-Glutamyl 5-phosphate => L-Glutamate 5-semialdehyde. L-Glutamate 5-semialdehyde + Orthophosphate + NADP+ <=> L-Glutamyl 5-phosphate + NADPH + H+ (R03313, EC 1.2.1.41). Catalysed by glutamate-5-semialdehyde dehydrogenase: BJP27_19925.
Step 3: L-Glutamate 5-semialdehyde <=> (S)-1-Pyrroline-5-carboxylate. L-Glutamate 5-semialdehyde <=> (S)-1-Pyrroline-5-carboxylate + H2O (R03314). Non-enzymatic.
Step 4: (S)-1-Pyrroline-5-carboxylate <=> L-Proline. L-Proline + NADP+ <=> (S)-1-Pyrroline-5-carboxylate + NADPH + H+ (R01251, EC 1.5.1.2). Catalysed by pyrroline-5-carboxylate reductase: BJP27_17725.

Reaction sequence 3:
Step 1: L-Proline => (S)-1-Pyrroline-5-carboxylate. L-Proline + Quinone <=> (S)-1-Pyrroline-5-carboxylate + Hydroquinone (R01253, EC 1.5.5.2). Catalysed by RHH-type transcriptional regulator, proline utilization regulon repressor / proline dehydrogenase / delta 1-pyrroline-5-carboxylate dehydrogenase: putA (BJP27_15950).
Step 2: (S)-1-Pyrroline-5-carboxylate <=> L-Glutamate 5-semialdehyde. L-Glutamate 5-semialdehyde <=> (S)-1-Pyrroline-5-carboxylate + H2O (R03314). Non-enzymatic.
Step 3: L-Glutamate 5-semialdehyde => L-Glutamate. L-Glutamate 5-semialdehyde + NADP+ + H2O <=> L-Glutamate + NADPH + H+ (R13148, EC 1.2.1.88). Catalysed by RHH-type transcriptional regulator, proline utilization regulon repressor / proline dehydrogenase / delta 1-pyrroline-5-carboxylate dehydrogenase: putA.

Reaction sequence 4 (genes listed for only part of it):
Step 1: L-Arginine => Agmatine. L-Arginine <=> Agmatine + CO2 (R00566, EC 4.1.1.19). Catalysed by arginine decarboxylase: BJP27_17360.
Step 2: Agmatine => Putrescine. Reaction R01157. No gene is listed for this step.
Step 3: New starting compound: S-Adenosyl-L-methionine => S-Adenosylmethioninamine. S-Adenosyl-L-methionine + H+ <=> S-Adenosylmethioninamine + CO2 (R00178, EC 4.1.1.50). Catalysed by S-adenosylmethionine decarboxylase: BJP27_16270.
Step 4: S-Adenosylmethioninamine + Putrescine => Spermidine. S-Adenosylmethioninamine + Putrescine <=> 5'-Methylthioadenosine + Spermidine (R01920, EC 2.5.1.16). Catalysed by spermidine synthase: BJP27_05035.

Reaction sequence 5 (genes listed for only part of it):
Step 1: Putrescine => N-Acetylputrescine. Reaction R01156. No gene is listed for this step.
Step 2: N-Acetylputrescine => N4-Acetylaminobutanal. N-Acetylputrescine + H2O + Oxygen <=> N4-Acetylaminobutanal + Ammonia + Hydrogen peroxide (R04025, EC 1.4.3.4). Catalysed by monoamine oxidase: BJP27_17855.
Step 3: N4-Acetylaminobutanal => 4-Acetamidobutanoate. N4-Acetylaminobutanal + NAD+ + H2O <=> 4-Acetamidobutanoate + NADH + H+ (R05050, EC 1.2.1.3). Catalysed by aldehyde dehydrogenase (NAD+): BJP27_01725, BJP27_04150, BJP27_11370.
Step 4: 4-Acetamidobutanoate => 4-Aminobutanoate. Reaction R01987. No gene is listed for this step.

Further reactions:
  gamma-L-Glutamylputrescine => gamma-Glutamyl-gamma-aminobutyraldehyde. gamma-L-Glutamylputrescine + H2O + Oxygen <=> gamma-Glutamyl-gamma-aminobutyraldehyde + Ammonia + Hydrogen peroxide (R07415, EC 1.4.3.-). Catalysed by gamma-glutamylputrescine oxidase: BJP27_00370, BJP27_12960.
  (S)-1-Pyrroline-5-carboxylate <=> L-Proline. L-Proline + NAD+ <=> (S)-1-Pyrroline-5-carboxylate + NADH + H+ (R01248, EC 1.5.1.2). Catalysed by pyrroline-5-carboxylate reductase: BJP27_17725.
  L-Ornithine => Putrescine. L-Ornithine <=> Putrescine + CO2 (R00670, EC 4.1.1.17). Catalysed by ornithine decarboxylase: BJP27_20130.
  4-Guanidinobutanamide => 4-Guanidinobutanoate. 4-Guanidinobutanamide + H2O <=> 4-Guanidinobutanoate + Ammonia (R03180, EC 3.5.1.4). Catalysed by amidase: BJP27_01930, amiE (BJP27_01975), BJP27_02145, BJP27_03810, BJP27_22300.
  4-Guanidinobutanoate <=> 4-Aminobutanoate. 4-Guanidinobutanoate + H2O <=> 4-Aminobutanoate + Urea (R01990, EC 3.5.3.7). Catalysed by guanidinobutyrase: BJP27_00770.
  4-Guanidinobutanal => 4-Guanidinobutanoate. 4-Guanidinobutanal + NAD+ + H2O <=> 4-Guanidinobutanoate + NADH + H+ (R03177, EC 1.2.1.54). Catalysed by 4-guanidinobutyraldehyde dehydrogenase / NAD-dependent aldehyde dehydrogenase: BJP27_05655, BJP27_15490.
  Agmatine => N-Carbamoylputrescine. Agmatine + H2O <=> N-Carbamoylputrescine + Ammonia (R01416, EC 3.5.3.12). Catalysed by agmatine deiminase: BJP27_09860.
  4-Aminobutyraldehyde => 4-Aminobutanoate. 4-Aminobutyraldehyde + NADP+ + H2O <=> 4-Aminobutanoate + NADPH + H+ (R01986, EC 1.2.1.3). Catalysed by aldehyde dehydrogenase (NAD+): BJP27_01725, BJP27_04150, BJP27_11370.
  4-Aminobutyraldehyde => 4-Aminobutanoate. 4-Aminobutyraldehyde + NAD+ + H2O <=> 4-Aminobutanoate + NADH + H+ (R02549, EC 1.2.1.19, 1.2.1.3, 1.2.1.-). Catalysed by aldehyde dehydrogenase (NAD+): BJP27_01725, BJP27_04150, BJP27_11370; aminobutyraldehyde dehydrogenase: BJP27_03820; 4-guanidinobutyraldehyde dehydrogenase / NAD-dependent aldehyde dehydrogenase: BJP27_05655, BJP27_15490.
  Putrescine => 4-Aminobutyraldehyde. Putrescine + Pyruvate <=> 4-Aminobutyraldehyde + L-Alanine (R08714, EC 2.6.1.113). Catalysed by putrescine---pyruvate transaminase: BJP27_09840.
  Creatinine => N-Methylhydantoin. Creatinine + H2O <=> N-Methylhydantoin + Ammonia (R02922, EC 3.5.4.21). Catalysed by cytosine/creatinine deaminase: BJP27_22905.
  L-Glutamate 5-semialdehyde => L-Glutamate. L-Glutamate 5-semialdehyde + NAD+ + H2O <=> L-Glutamate + NADH + H+ (R00245, EC 1.2.1.88). Catalysed by RHH-type transcriptional regulator, proline utilization regulon repressor / proline dehydrogenase / delta 1-pyrroline-5-carboxylate dehydrogenase: putA.
  (S)-1-Pyrroline-5-carboxylate => L-Glutamate. (S)-1-Pyrroline-5-carboxylate + NAD+ + 2 H2O <=> L-Glutamate + NADH + H+ (R00707, EC 1.2.1.88). Catalysed by RHH-type transcriptional regulator, proline utilization regulon repressor / proline dehydrogenase / delta 1-pyrroline-5-carboxylate dehydrogenase: putA.
  L-1-Pyrroline-3-hydroxy-5-carboxylate => Hydroxyproline. Hydroxyproline + NAD+ <=> L-1-Pyrroline-3-hydroxy-5-carboxylate + NADH + H+ (R03291, EC 1.5.1.2). Catalysed by pyrroline-5-carboxylate reductase: BJP27_17725.
  L-1-Pyrroline-3-hydroxy-5-carboxylate => Hydroxyproline. Hydroxyproline + NADP+ <=> L-1-Pyrroline-3-hydroxy-5-carboxylate + NADPH + H+ (R03293, EC 1.5.1.2). Catalysed by pyrroline-5-carboxylate reductase: BJP27_17725.
  L-4-Hydroxyglutamate semialdehyde => L-erythro-4-Hydroxyglutamate. L-erythro-4-Hydroxyglutamate + NADH + H+ <=> L-4-Hydroxyglutamate semialdehyde + NAD+ + H2O (R05051, EC 1.2.1.88). Catalysed by RHH-type transcriptional regulator, proline utilization regulon repressor / proline dehydrogenase / delta 1-pyrroline-5-carboxylate dehydrogenase: putA.
  L-erythro-4-Hydroxyglutamate => (4R)-4-Hydroxy-2-oxoglutarate. L-erythro-4-Hydroxyglutamate + 2-Oxoglutarate <=> (4R)-4-Hydroxy-2-oxoglutarate + L-Glutamate (R05052, EC 2.6.1.1). Catalysed by aspartate aminotransferase: BJP27_20200.
  L-1-Pyrroline-3-hydroxy-5-carboxylate => L-erythro-4-Hydroxyglutamate. L-1-Pyrroline-3-hydroxy-5-carboxylate + NAD+ + 2 H2O <=> L-erythro-4-Hydroxyglutamate + NADH + H+ (R04444, EC 1.2.1.88). Catalysed by RHH-type transcriptional regulator, proline utilization regulon repressor / proline dehydrogenase / delta 1-pyrroline-5-carboxylate dehydrogenase: putA.
  L-1-Pyrroline-3-hydroxy-5-carboxylate => L-erythro-4-Hydroxyglutamate. L-1-Pyrroline-3-hydroxy-5-carboxylate + NADP+ + 2 H2O <=> L-erythro-4-Hydroxyglutamate + NADPH + H+ (R04445, EC 1.2.1.88). Catalysed by RHH-type transcriptional regulator, proline utilization regulon repressor / proline dehydrogenase / delta 1-pyrroline-5-carboxylate dehydrogenase: putA.
  Peptide => L-Proline. Peptide + H2O <=> L-Proline + Peptide (R00135, EC 3.4.11.5). Catalysed by proline iminopeptidase: BJP27_17385.
  cis-3-Hydroxy-L-proline => 1-Pyrroline-2-carboxylate. cis-3-Hydroxy-L-proline <=> 1-Pyrroline-2-carboxylate + H2O (R11625, EC 4.2.1.171). Catalysed by cis-L-3-hydroxyproline dehydratase: BJP27_16675.

The pathway described above: Arginine and proline metabolism - Pseudomonas oryzihabitans PRS08-11306
KEGG pathway ppsl00330
Class: Metabolism > Amino acid metabolism

Modules complete in this genome:
  Proline biosynthesis, glutamate => proline (M00015)
  Arginine succinyltransferase pathway, arginine => glutamate (M00879)
  Proline degradation, proline => glutamate (M00970)
